Pathway: One carbon pool by folate - Anaerosinus gibii
KEGG pathway sgbi00670
Organism: Anaerosinus gibii (Prokaryotes > Bacteria > other Bacillota > Anaerosinus)
The steps and any description are KEGG's general ones. This genome's genes are matched to them by orthology.
Only part of this genome's gene assignments is listed here.
Class: Metabolism > Metabolism of cofactors and vitamins

C1-unit interconversion, prokaryotes (module M00140, complete in this genome)
1) Tetrahydrofolate <=> 5,10-Methylenetetrahydrofolate. 5,10-Methylenetetrahydrofolate + Glycine + H2O <=> Tetrahydrofolate + L-Serine (R00945, EC 2.1.2.1). Catalysed by glycine hydroxymethyltransferase: P3F81_01140.
2) 5,10-Methylenetetrahydrofolate <=> 5,10-Methenyltetrahydrofolate. 5,10-Methylenetetrahydrofolate + NADP+ <=> 5,10-Methenyltetrahydrofolate + NADPH (R01220, EC 1.5.1.5). Catalysed by methylenetetrahydrofolate dehydrogenase (NADP+) / methenyltetrahydrofolate cyclohydrolase: folD (P3F81_03370).
3) 5,10-Methenyltetrahydrofolate <=> 10-Formyltetrahydrofolate. 5,10-Methenyltetrahydrofolate + H2O <=> 10-Formyltetrahydrofolate + H+ (R01655, EC 3.5.4.9). Catalysed by methylenetetrahydrofolate dehydrogenase (NADP+) / methenyltetrahydrofolate cyclohydrolase: folD.
4) 10-Formyltetrahydrofolate <=> Tetrahydrofolate. Tetrahydrofolate + Formate + ATP <=> ADP + Orthophosphate + 10-Formyltetrahydrofolate (R00943, EC 6.3.4.3). Catalysed by formate--tetrahydrofolate ligase: P3F81_03375.

Methionine degradation (module M00035, partly present)
1) L-Methionine => S-Adenosyl-L-methionine. Orthophosphate + Diphosphate + S-Adenosyl-L-methionine <=> ATP + L-Methionine + H2O (R00177, EC 2.5.1.6). Catalysed by S-adenosylmethionine synthetase: metK (P3F81_06460).
2) S-Adenosyl-L-methionine => S-Adenosyl-L-homocysteine. Reaction R04858.
3) S-Adenosyl-L-homocysteine => L-Homocysteine. S-Adenosyl-L-homocysteine + H2O <=> Adenosine + L-Homocysteine (R00192, EC 3.13.2.1). Catalysed by adenosylhomocysteinase: P3F81_05760.
4) L-Serine + L-Homocysteine => L-Cystathionine. Reaction R01290.

Further reactions
* 5-Methyltetrahydrofolate <=> Tetrahydrofolate. 5-Methyltetrahydrofolate + L-Homocysteine <=> Tetrahydrofolate + L-Methionine (R00946, EC 2.1.1.13). Catalysed by 5-methyltetrahydrofolate--homocysteine methyltransferase: P3F81_12815.
* Folinic acid => 5,10-Methenyltetrahydrofolate. ATP + Folinic acid + H+ <=> ADP + Orthophosphate + 5,10-Methenyltetrahydrofolate (R02301, EC 6.3.3.2). Catalysed by 5-formyltetrahydrofolate cyclo-ligase: P3F81_05635.
* 5,10-Methenyltetrahydrofolate => Tetrahydrofolate. 5'-Phosphoribosylglycinamide + 5,10-Methenyltetrahydrofolate + H2O <=> 5'-Phosphoribosyl-N-formylglycinamide + Tetrahydrofolate (R04326, EC 2.1.2.2). Catalysed by phosphoribosylglycinamide formyltransferase 1: purN (P3F81_04340).
* 10-Formyltetrahydrofolate <=> Tetrahydrofolate. 10-Formyltetrahydrofolate + 5'-Phosphoribosylglycinamide <=> Tetrahydrofolate + 5'-Phosphoribosyl-N-formylglycinamide (R04325, EC 2.1.2.2). Catalysed by phosphoribosylglycinamide formyltransferase 1: purN.
* 10-Formyltetrahydrofolate <=> Tetrahydrofolate. 10-Formyltetrahydrofolate + 1-(5'-Phosphoribosyl)-5-amino-4-imidazolecarboxamide <=> Tetrahydrofolate + 1-(5'-Phosphoribosyl)-5-formamido-4-imidazolecarboxamide (R04560, EC 2.1.2.3). Catalysed by phosphoribosylaminoimidazolecarboxamide formyltransferase / IMP cyclohydrolase: purH (P3F81_04345).

Modules complete in this genome
* C1-unit interconversion, prokaryotes (M00140)
